Organism: Aspergillus niger CBS 513.88. Proteins placed by automatic annotation (unreviewed entries).

Sub-pathway: L-tryptophan from chorismate
Step 4 of 5: indole-3-glycerol-phosphate synthase (EC 4.1.1.48); phosphoribosylanthranilate isomerase (EC 5.3.1.24); anthranilate synthase (EC 4.1.3.27). Genes: trpC (An08g06080, A2QRH6)
  1-(2-carboxyphenylamino)-1-deoxy-D-ribulose 5-phosphate + H(+) = (1S,2R)-1-C-(indol-3-yl)glycerol 3-phosphate + CO2 + H2O [RHEA:23476]
  N-(5-phospho-beta-D-ribosyl)anthranilate = 1-(2-carboxyphenylamino)-1-deoxy-D-ribulose 5-phosphate [RHEA:21540]
  chorismate + L-glutamine = anthranilate + pyruvate + L-glutamate + H(+) [RHEA:21732]
Step 5 of 5: tryptophan synthase (EC 4.2.1.20). Genes: An02g02170 (A2QC38), An12g03230 (A2QZ07), An16g02500 (A2R771)
  (1S,2R)-1-C-(indol-3-yl)glycerol 3-phosphate + L-serine = D-glyceraldehyde 3-phosphate + L-tryptophan + H2O [RHEA:10532]

Not placed at a step:
Other members. Genes: An06g01760 (A2QLM4)

Pathway: L-tryptophan biosynthesis (amino-acid biosynthesis) in Aspergillus niger CBS 513.88.
